Pyruvate metabolism in Eggerthella lenta RC46F
Subsystem of AGORA2 Eggerthella lenta RC46F, a genome-scale metabolic model of Eggerthella lenta RC46F, version 2.01. It holds 17 reactions and 40 genes.

1. aldehyde dehydrogenase (aminoacetaldehyde, nad[c]) (AACGLYDH), EC 1.2.1.3
   Aminoacetaldehyde + H2O + NAD+ <=> Glycine + 2 H+ + NADH  (cytosol)
   Genes: Eggerthella_lenta_RC46F.CDS.172 or Eggerthella_lenta_RC46F.CDS.172_CDS
   MetaNetX MNXR27865

2. Acetyl-CoA:carbon-dioxide ligase (ADP-forming) (ACCOACL), EC 6.4.1.2
   Acetyl-CoA + Carboxybiotin-carboxyl-carrier protein => Holocarboxylase (biotin covalent bound to Lys residue of apoC) + Malonyl-CoA  (cytosol)
   Genes: (Eggerthella_lenta_RC46F.CDS.1472_CDS or Eggerthella_lenta_RC46F.CDS.1472) and unknown gene
   MetaNetX MNXR48676

3. (R)-Acetoin racemase (ACTNR)
   (R)-Acetoin <=> (S)-Acetoin  (cytosol)
   Genes: Eggerthella_lenta_RC46F.CDS.400_CDS or Eggerthella_lenta_RC46F.CDS.400

4. alcohol dehydrogenase (glycerol) (ALCD19), EC 1.1.1.1
   D-Glyceraldehyde + H+ + NADH <=> Glycerol + NAD+  (cytosol)
   Genes: Eggerthella_lenta_RC46F.CDS.171_CDS or Eggerthella_lenta_RC46F.CDS.171
   MetaNetX MNXR68334

5. alcohol dehydrogenase (butanol) (ALCD4), EC 1.1.1.-
   butanol + NAD+ <=> Butanal + H+ + NADH  (cytosol)
   Genes: unknown gene and (Eggerthella_lenta_RC46F.CDS.1279 or Eggerthella_lenta_RC46F.CDS.1279_CDS)
   MetaNetX MNXR15352

6. Lactaldehyde Dehydrogenase (LCADi), EC 1.2.1.22
   H2O + (S)-lactaldehyde + NAD+ => 2 H+ + L-lactate + NADH  (cytosol)
   Genes: Eggerthella_lenta_RC46F.CDS.855_CDS or Eggerthella_lenta_RC46F.CDS.855
   Rhea 14280; KEGG R01446; MetaNetX MNXR101018

7. L-Lactate dehydrogenase, irreversible (L_LACD)
   2 Ferricytochrome c + L-lactate => 2 Ferrocytochrome C + 2 H+ + Pyruvate  (cytosol)
   Genes: Eggerthella_lenta_RC46F.CDS.1206 or Eggerthella_lenta_RC46F.CDS.1206_CDS

8. Pyruvate-flavodoxin oxidoreductase (EC 1.2.7.-) (POR4), EC 1.2.7.1
   Acetyl-CoA + CO2 + Reduced ferredoxin <=> CoA + Oxidized ferredoxin + H+ + Pyruvate  (cytosol)
   Genes: (Eggerthella_lenta_RC46F.CDS.1863_CDS or Eggerthella_lenta_RC46F.CDS.1863) or (Eggerthella_lenta_RC46F.CDS.1865_CDS or Eggerthella_lenta_RC46F.CDS.1865) or (Eggerthella_lenta_RC46F.CDS.1864 or Eggerthella_lenta_RC46F.CDS.1864_CDS) or (Eggerthella_lenta_RC46F.CDS.1767_CDS or Eggerthella_lenta_RC46F.CDS.1767)
   MetaNetX MNXR84837

9. L-Lactate dehydrogenase (ubiquinone) (L_LACD2), EC 1.1.2.3
   L-lactate + Ubiquinone-8 => Pyruvate + Ubiquinol-8  (cytosol)
   Genes: Eggerthella_lenta_RC46F.CDS.1206_CDS or Eggerthella_lenta_RC46F.CDS.1206
   MetaNetX MNXR55668

10. L-Lactate dehydrogenase (menaquinone) (L_LACD3), EC 1.1.2.3
   L-lactate + Menaquinone 8 => Menaquinol 8 + Pyruvate  (cytosol)
   Genes: Eggerthella_lenta_RC46F.CDS.1206_CDS or Eggerthella_lenta_RC46F.CDS.1206
   MetaNetX MNXR69304

11. phosphoenolpyruvate carboxylase, reversible (PPCr), EC 4.1.1.31
   H+ + Oxaloacetate + phosphate <=> CO2 + H2O + Phosphoenolpyruvate  (cytosol)
   Genes: Eggerthella_lenta_RC46F.CDS.1341 or Eggerthella_lenta_RC46F.CDS.1341_CDS
   MetaNetX MNXR4381

12. phosphotransacetylase (PTAr), EC 2.3.1.8
   Acetyl-CoA + phosphate <=> Acetyl phosphate + CoA  (cytosol)
   Genes: Eggerthella_lenta_RC46F.CDS.949 or Eggerthella_lenta_RC46F.CDS.949_CDS
   MetaNetX MNXR4502

13. acetate kinase (ACKr), EC 2.7.2.1
   Acetate + ATP <=> Acetyl phosphate + ADP  (cytosol)
   Genes: Eggerthella_lenta_RC46F.CDS.948 or Eggerthella_lenta_RC46F.CDS.948_CDS
   MetaNetX MNXR390

14. acylphosphatase (2) (ACYP_2), EC 3.6.1.7
   Acetyl phosphate + H2O => Acetate + H+ + phosphate  (cytosol)
   Genes: Eggerthella_lenta_RC46F.CDS.2964 or Eggerthella_lenta_RC46F.CDS.2964_CDS
   MetaNetX MNXR461

15. Pyrophosphate:acetate phosphotransferase (PPIACPT)
   Acetate + Diphosphate => Acetyl phosphate + phosphate  (cytosol)
   Genes: Eggerthella_lenta_RC46F.CDS.2738 or Eggerthella_lenta_RC46F.CDS.1518_CDS or Eggerthella_lenta_RC46F.CDS.2435 or Eggerthella_lenta_RC46F.CDS.2435_CDS or Eggerthella_lenta_RC46F.CDS.1518 or Eggerthella_lenta_RC46F.CDS.2738_CDS
   MetaNetX MNXR8294

16. Hydroxyacylglutathione Hydrolase (GLYOX), EC 3.1.2.6
   H2O + (R)-S-lactoylglutathionate(1-) => Reduced glutathione + H+ + D-lactate  (cytosol)
   Genes: Eggerthella_lenta_RC46F.CDS.2929_CDS or Eggerthella_lenta_RC46F.CDS.2929
   Rhea 25248; KEGG R01736; MetaNetX MNXR100353

17. Lactoylglutathione Lyase (LGTHL), EC 4.4.1.5
   Reduced glutathione + methylglyoxal => (R)-S-lactoylglutathionate(1-)  (cytosol)
   Genes: Eggerthella_lenta_RC46F.CDS.2599_CDS or Eggerthella_lenta_RC46F.CDS.2599
   Rhea 19072; KEGG R02530; MetaNetX MNXR100355

Genes: Eggerthella_lenta_RC46F.CDS.172, Eggerthella_lenta_RC46F.CDS.172_CDS, Eggerthella_lenta_RC46F.CDS.1472_CDS, Eggerthella_lenta_RC46F.CDS.1472, Eggerthella_lenta_RC46F.CDS.948, Eggerthella_lenta_RC46F.CDS.948_CDS, Eggerthella_lenta_RC46F.CDS.400_CDS, Eggerthella_lenta_RC46F.CDS.400, Eggerthella_lenta_RC46F.CDS.2964, Eggerthella_lenta_RC46F.CDS.2964_CDS, Eggerthella_lenta_RC46F.CDS.171_CDS, Eggerthella_lenta_RC46F.CDS.171, Eggerthella_lenta_RC46F.CDS.1279, Eggerthella_lenta_RC46F.CDS.1279_CDS, Eggerthella_lenta_RC46F.CDS.2929_CDS, Eggerthella_lenta_RC46F.CDS.2929, Eggerthella_lenta_RC46F.CDS.855_CDS, Eggerthella_lenta_RC46F.CDS.855, Eggerthella_lenta_RC46F.CDS.2599_CDS, Eggerthella_lenta_RC46F.CDS.2599, Eggerthella_lenta_RC46F.CDS.1206, Eggerthella_lenta_RC46F.CDS.1206_CDS, Eggerthella_lenta_RC46F.CDS.1863_CDS, Eggerthella_lenta_RC46F.CDS.1863, Eggerthella_lenta_RC46F.CDS.1865_CDS, Eggerthella_lenta_RC46F.CDS.1865, Eggerthella_lenta_RC46F.CDS.1864, Eggerthella_lenta_RC46F.CDS.1864_CDS, Eggerthella_lenta_RC46F.CDS.1767_CDS, Eggerthella_lenta_RC46F.CDS.1767, Eggerthella_lenta_RC46F.CDS.1341, Eggerthella_lenta_RC46F.CDS.1341_CDS, Eggerthella_lenta_RC46F.CDS.2738, Eggerthella_lenta_RC46F.CDS.1518_CDS, Eggerthella_lenta_RC46F.CDS.2435, Eggerthella_lenta_RC46F.CDS.2435_CDS, Eggerthella_lenta_RC46F.CDS.1518, Eggerthella_lenta_RC46F.CDS.2738_CDS, Eggerthella_lenta_RC46F.CDS.949, Eggerthella_lenta_RC46F.CDS.949_CDS